Organism: Ruthenibacterium lactatiformans, genome GCF_900683755.1 (Clostridia); 33 of 33 orthologous groups of one pathway present.

- RplA, Ribosomal protein L1 (COG0081): E4L75_RS20135 (WP_009323847.1, 231 aa)
- RplB, Ribosomal protein L2 (COG0090): E4L75_RS05635 (WP_009322223.1, 276 aa)
- RplC, Ribosomal protein L3 (COG0087): E4L75_RS05620 (WP_009322218.1, 210 aa)
- RplD, Ribosomal protein L4 (COG0088): E4L75_RS05625 (WP_009322220.1, 207 aa)
- RplE, Ribosomal protein L5 (COG0094): E4L75_RS05680 (WP_009322240.1, 179 aa)
- RplF, Ribosomal protein L6P/L9E (COG0097): E4L75_RS05695 (WP_009322246.1, 181 aa)
- RplI, Ribosomal protein L9 (COG0359): E4L75_RS12000 (WP_009325900.1, 147 aa)
- RplJ, Ribosomal protein L10 (COG0244): E4L75_RS20130 (WP_050005511.1, 169 aa)
- RplK, Ribosomal protein L11 (COG0080): E4L75_RS20140 (WP_009323846.1, 141 aa)
- RplL, Ribosomal protein L7/L12 (COG0222): E4L75_RS20125 (WP_009323849.1, 123 aa)
- RplM, Ribosomal protein L13 (COG0102): E4L75_RS04455 (WP_009322021.1, 142 aa)
- RplN, Ribosomal protein L14 (COG0093): E4L75_RS05670 (WP_009322236.1, 122 aa)
- RplO, Ribosomal protein L15 (COG0200): E4L75_RS05720 (WP_009322254.1, 145 aa)
- RplP, Ribosomal protein L16/L10AE (COG0197): E4L75_RS05655 (WP_009322231.1, 140 aa)
- RplQ, Ribosomal protein L17 (COG0203): E4L75_RS05770 (WP_009322266.1, 113 aa)
- RplR, Ribosomal protein L18 (COG0256): E4L75_RS05700 (WP_134107730.1, 119 aa)
- RplS, Ribosomal protein L19 (COG0335): E4L75_RS11830 (WP_009325866.1, 114 aa)
- RplT, Ribosomal protein L20 (COG0292): E4L75_RS06460 (WP_009322474.1, 118 aa)
- RplU, Ribosomal protein L21 (COG0261): E4L75_RS06355 (WP_009322453.1, 103 aa)
- RplV, Ribosomal protein L22 (COG0091): E4L75_RS05645 (WP_009322227.1, 111 aa)
- RplW, Ribosomal protein L23 (COG0089): E4L75_RS05630 (WP_009322221.1, 98 aa)
- RplX, Ribosomal protein L24 (COG0198): E4L75_RS05675 (WP_009322238.1, 104 aa)
- RplY, Ribosomal protein L25 (general stress protein Ctc) (COG1825): E4L75_RS11640 (WP_134108579.1, 191 aa)
- RpmA, Ribosomal protein L27 (COG0211): E4L75_RS06360 (WP_009322454.1, 83 aa)
- RpmB, Ribosomal protein L28 (COG0227): E4L75_RS09605 (WP_009325433.1, 62 aa)
- RpmC, Ribosomal protein L29 (COG0255): E4L75_RS05660 (WP_009322233.1, 66 aa)
- RpmD, Ribosomal protein L30/L7E (COG1841): E4L75_RS21590 (WP_040909768.1, 54 aa)
- RpmE, Ribosomal protein L31 (COG0254): E4L75_RS13545 (WP_009323193.1, 67 aa)
- RpmF, Ribosomal protein L32 (COG0333): E4L75_RS09580 (WP_009325427.1, 60 aa)
- RpmG, Ribosomal protein L33 (COG0267): E4L75_RS20155 (WP_009323843.1, 49 aa)
- RpmH, Ribosomal protein L34 (COG0230): E4L75_RS21080 (WP_009323703.1, 44 aa)
- RpmI, Ribosomal protein L35 (COG0291): E4L75_RS06455 (WP_009322473.1, 67 aa)
- RpmJ, Ribosomal protein L36 (COG0257): E4L75_RS05745 (WP_009322261.1, 37 aa)

Pathway or system: Ribosome 50S subunit.
